Organism: Streptomyces pristinaespiralis ATCC 25486. Proteins placed by automatic annotation (unreviewed entries).

Member: aconitate hydratase (EC 4.2.1.3). Genes: SSDG_03081 (B5HCH3)
  citrate = D-threo-isocitrate [RHEA:10336]
Member: 3-isopropylmalate dehydratase (EC 4.2.1.33). Genes: leuC (SSDG_04262, B5HGH8)
  (2R,3S)-3-isopropylmalate = (2S)-2-isopropylmalate [RHEA:32287]

Pathway: propanoate degradation (organic acid metabolism) in Streptomyces pristinaespiralis ATCC 25486.
